Organism: Mycobacterium ulcerans Agy99, genome GCF_000013925.1 (Actinomycetota); 4 of 8 orthologous groups of one pathway present.

- PdxB, 4-phosphoerythronate dehydrogenase (COG1052; EC 1.1.1.290): MUL_RS22575 (WP_011741959.1, 344 aa)
- dxs, Deoxyxylulose-5-phosphate synthase (COG1154; EC 2.2.1.7): MUL_RS17315 (WP_011741117.1, 637 aa)
- pdxH, Pyridoxine/pyridoxamine 5'-phosphate oxidase (COG0259; EC 1.4.3.5): MUL_RS01695 (WP_094986889.1, 205 aa)
- SNZ1, Pyridoxal 5'-phosphate synthase subunit PdxS (COG0214; EC 4.3.3.6): MUL_RS16955 (WP_011741066.1, 317 aa)
Not found in this genome: pdxA (COG1995), pdxJ (COG0854), pdxK (COG2240), SNZ2 (COG0311)

Pathway or system: Pyridoxal phosphate biosynthesis.
